MapMan bin: Carbohydrate metabolism > sucrose metabolism > degradation > invertase activities > alkaline sucrose-specific invertase (CIN)
Species: Citrus clementina
Database: MapMan bin assignment (PLAZA 5.0)
Identifier: 3.1.4.1.3
Parent bin: Carbohydrate metabolism > sucrose metabolism > degradation > invertase activities

Genes assigned to this bin (6):
LOC18031298, LOC18033608, LOC18035546, LOC18043168, LOC18044259, LOC18049014
